FMN biosynthesis in Micromonospora pisi

Class: Cofactor biosynthesis. Proteins placed by automatic annotation (unreviewed entries).

Sub-pathway: FMN from riboflavin (ATP route)
Step 1 of 1: riboflavin kinase (EC 2.7.1.26); FAD synthase (EC 2.7.7.2). Genes: BDK92_5195 (A0A495JPC1)
  riboflavin + ATP = FMN + ADP + H(+) [RHEA:14357]
  FMN + ATP + H(+) = FAD + diphosphate [RHEA:17237]
